DAG1 glycosylations

Organism: Danio rerio
Source: Reactome R-DRE-8931838; GO: protein O-linked glycosylation (GO:0006493)

Inferred computationally, by protein orthology, from the curated human pathway; names of forms and residue numbers follow that pathway's proteins.

Parent pathway: O-linked glycosylation
Contains the pathways:
- Matriglycan biosynthesis on DAG1
- DAG1 core M2 glycosylations
- DAG1 core M1 glycosylations
- DAG1 core M3 glycosylations

PMID: 30643095, 23329833, 23776380, 24318691, 24786756, 25381372, 22549772

Participating genes (sub-pathways included) (17): F1QMH7, b3galnt2, b4gat1, chst10, crppa, fkrp, fktn, large1, large2, pomgnt1, pomgnt2, pomk, pomt1, pomt2, rxylt1, slc35a1, slc35a4